A KEGG organism pathway
Organism: Shewanella avicenniae (Prokaryotes > Bacteria > other Gammaproteobacteria > Shewanella)
Genes are placed on KEGG's reference pathway by orthology. The organism may not use every step.
Only part of this genome's gene assignments is listed here.

## Genes
- cysE (JYB87_06445): serine O-acetyltransferase [K00640; EC 2.3.1.30]

Name of this pathway: Exopolysaccharide biosynthesis - Shewanella avicenniae
KEGG pathway savi00543
Class: Metabolism > Glycan biosynthesis and metabolism
